# Flagellar assembly - Thermospira aquatica
KEGG pathway taqu02040
Organism: Thermospira aquatica (Prokaryotes > Bacteria > Spirochaetota > Thermospira)
Projected from a reference pathway through KEGG orthologs, so not all of it need apply to this organism.
Only part of this genome's gene assignments is listed here.
Class: Cellular Processes > Cell motility

Genes
- flgB (KDW03_08960): flagellar basal-body rod protein FlgB [K02387]
- flgC (KDW03_08965): flagellar basal-body rod protein FlgC [K02388]
- flgE (KDW03_03625): flagellar hook protein FlgE [K02390]
- flgF (KDW03_04765): flagellar basal-body rod protein FlgF [K02391]
- flgG (KDW03_05550): flagellar basal-body rod protein FlgG [K02392]
- flgG (KDW03_05585): flagellar basal-body rod protein FlgG [K02392]
- flgK (KDW03_06355): flagellar hook-associated protein 1 [K02396]
- flhA (KDW03_06190): flagellar biosynthesis protein FlhA [K02400]
- flhB (KDW03_06185): flagellar biosynthesis protein FlhB [K02401]
- whiG (KDW03_01325): RNA polymerase sigma factor FliA [K02405]
- KDW03_07445: flagellin [K02406]
- fliE (KDW03_08970): flagellar hook-basal body complex protein FliE [K02408]
- fliF (KDW03_08975): flagellar M-ring protein FliF [K02409]
- fliG (KDW03_08980): flagellar motor switch protein FliG [K02410]
- fliI (KDW03_08990): flagellar protein export ATPase FliI [K02412; EC 7.4.2.8]
- fliJ (KDW03_03175): flagellar protein FliJ [K02413]
- KDW03_06520: flagellar basal body-associated FliL family protein [K02415]
- fliM (KDW03_06525): flagellar motor switch protein FliM [K02416]
- fliN (KDW03_06530): flagellar motor switch protein FliN [K02417]
- fliP (KDW03_06170): flagellar biosynthesis protein FliP [K02419]
- fliQ (KDW03_06175): flagellar biosynthesis protein FliQ [K02420]
- fliS (KDW03_01480): flagellar secretion chaperone FliS [K02422]
- KDW03_03615: motility protein A [K02556]
